A KEGG organism pathway
Organism: Chlorella variabilis (Eukaryotes > Plants > Green algae > Trebouxiophyceae)
Genes are placed on KEGG's reference pathway by orthology. The organism may not use every step.

## Genes
rpoB (ChvaP_p032): beta subunit of RNA polymerase [K03043; EC 2.7.7.6]
rpoC2 (ChvaP_p030): beta'' subunit of RNA polymerase [K03046; EC 2.7.7.6]
rpoC1 (ChvaP_p031): beta' subunit of RNA polymerase [K03046; EC 2.7.7.6]
rpoA (ChvaP_p061): alpha subunit of RNA polymerase [K03040; EC 2.7.7.6]
CHLNCDRAFT_59036: hypothetical protein [K03010; EC 2.7.7.6]
CHLNCDRAFT_144215: hypothetical protein [K03011]
CHLNCDRAFT_145153: hypothetical protein [K03012]
CHLNCDRAFT_36106: hypothetical protein [K03015]
CHLNCDRAFT_25864: hypothetical protein [K03017]
CHLNCDRAFT_56318: hypothetical protein [K03021; EC 2.7.7.6]
CHLNCDRAFT_142343: hypothetical protein [K03020]
CHLNCDRAFT_27642: hypothetical protein [K03027]
CHLNCDRAFT_139103: hypothetical protein [K03023]
CHLNCDRAFT_144796: hypothetical protein [K03026]
CHLNCDRAFT_141955: hypothetical protein [K14721]
CHLNCDRAFT_59631: hypothetical protein [K03025]
CHLNCDRAFT_145291: hypothetical protein [K03022]
CHLNCDRAFT_138851: hypothetical protein [K03019]
CHLNCDRAFT_24529: hypothetical protein [K03019]
CHLNCDRAFT_140360: hypothetical protein [K03000]
CHLNCDRAFT_136963: hypothetical protein [K03005]
CHLNCDRAFT_134695: hypothetical protein [K03013]
CHLNCDRAFT_48698: hypothetical protein [K03013]
CHLNCDRAFT_21734: hypothetical protein [K03014]
CHLNCDRAFT_33921: hypothetical protein [K03016]
CHLNCDRAFT_19308: hypothetical protein [K03009]
CHLNCDRAFT_19532: hypothetical protein [K03007]
CHLNCDRAFT_145003: hypothetical protein

Name of this pathway: RNA polymerase - Chlorella variabilis
KEGG pathway cvr03020
Class: Genetic Information Processing > Transcription
